A KEGG organism pathway
Organism: Polistes fuscatus (common paper wasp) (Eukaryotes > Animals > Insects > Hymenoptera)
The steps and any description are KEGG's general ones. This genome's genes are matched to them by orthology.

## Reactions
- 2-Oxo-3-hydroxy-4-phosphobutanoate <=> O-Phospho-4-hydroxy-L-threonine. O-Phospho-4-hydroxy-L-threonine + 2-Oxoglutarate <=> 2-Oxo-3-hydroxy-4-phosphobutanoate + L-Glutamate (R05085, EC 2.6.1.52). Catalysed by phosphoserine aminotransferase: 122519869.
- Pyridoxine phosphate => Pyridoxal phosphate. Pyridoxine phosphate + Oxygen <=> Hydrogen peroxide + Pyridoxal phosphate (R00278, EC 1.4.3.5). Catalysed by pyridoxamine 5'-phosphate oxidase: 122514339, 122522579.
- Pyridoxal => Pyridoxal phosphate. ATP + Pyridoxal <=> ADP + Pyridoxal phosphate (R00174, EC 2.7.1.35). Catalysed by pyridoxine kinase: Pdxk (122517948).
- Pyridoxal phosphate => Pyridoxal. Pyridoxal phosphate + H2O <=> Pyridoxal + Orthophosphate (R00173, EC 3.1.3.74). Catalysed by pyridoxal phosphate phosphatase PHOSPHO2: 122523173.
- Pyridoxine <=> Pyridoxal. Pyridoxine + Oxygen <=> Pyridoxal + Hydrogen peroxide (R01711, EC 1.4.3.5). Catalysed by pyridoxamine 5'-phosphate oxidase: 122514339, 122522579.
- Pyridoxine => Pyridoxine phosphate. ATP + Pyridoxine <=> ADP + Pyridoxine phosphate (R01909, EC 2.7.1.35). Catalysed by pyridoxine kinase: Pdxk.
- Pyridoxine phosphate => Pyridoxine. Pyridoxine + Orthophosphate <=> Pyridoxine phosphate + H2O (R01911, EC 3.1.3.74). Catalysed by pyridoxal phosphate phosphatase PHOSPHO2: 122523173.
- Pyridoxamine phosphate => Pyridoxal phosphate. Pyridoxamine phosphate + H2O + Oxygen <=> Pyridoxal phosphate + Ammonia + Hydrogen peroxide (R00277, EC 1.4.3.5). Catalysed by pyridoxamine 5'-phosphate oxidase: 122514339, 122522579.
- Pyridoxamine <=> Pyridoxal. Pyridoxamine + H2O + Oxygen <=> Pyridoxal + Ammonia + Hydrogen peroxide (R01710, EC 1.4.3.5). Catalysed by pyridoxamine 5'-phosphate oxidase: 122514339, 122522579.
- Pyridoxamine => Pyridoxamine phosphate. ATP + Pyridoxamine <=> ADP + Pyridoxamine phosphate (R02493, EC 2.7.1.35). Catalysed by pyridoxine kinase: Pdxk.
- Pyridoxamine phosphate => Pyridoxamine. Pyridoxamine + Orthophosphate <=> Pyridoxamine phosphate + H2O (R02494, EC 3.1.3.74). Catalysed by pyridoxal phosphate phosphatase PHOSPHO2: 122523173.

This pathway is Vitamin B6 metabolism - Polistes fuscatus (common paper wasp).
KEGG pathway pfuc00750
Class: Metabolism > Metabolism of cofactors and vitamins
